One subsystem of Gut microbiome atlas model msp_1291, a genome-scale metabolic model of unclassified Clostridiales Family XIII. Incertae Sedis (metagenomic species pangenome msp_1291): 10 reactions.
The model file names no subsystems; reactions are grouped by the subsystem or pathway that their identifiers have in BiGG, VMH, KEGG or MetaCyc, so a group may be only a fragment of its pathway.

1. N6-Acetyl-LL-2,6-diaminoheptanedioate amidohydrolase, EC 3.5.1.47
   H2O + N-acetyl-LL-2,6-diaminopimelate → Acetate + LL-2,6-Diaminopimelate  (cytosol)

2. N-Succinyl-LL-2,6-diaminoheptanedioate amidohydrolase, EC 3.5.1.18
   H2O + N-Succinyl-L-2,6-diaminopimelate ⇌ Succinate + LL-2,6-Diaminopimelate  (cytosol)

3. LL-2,6-Diaminoheptanedioate 2-epimerase, EC 5.1.1.7
   LL-2,6-Diaminopimelate ⇌ meso-2,6-Diaminopimelate  (cytosol)

4. meso-2,6-Diaminoheptanedioate carboxy-lyase, EC 4.1.1.20
   H+ + meso-2,6-Diaminopimelate → CO2 + L-Lysine  (cytosol)

5. UDP-N-acetylmuramoyl-L-alanyl-D-glutamate:meso-2,6-, EC 6.3.2.13
   ATP + meso-2,6-Diaminopimelate + UDP-N-acetylmuramoyl-L-alanyl-D-glutamate → ADP + Phosphate + H+ + UDP-N-acetylmuramoyl-L-alanyl-D-gamma-glutamyl-meso-2-6-diaminopimelate  (cytosol)

6. UDP-N-acetylmuramoyl-L-alanyl-D-glutamyl-meso-2,6-, EC 6.3.2.10, 6.3.2.15
   ATP + Ala-Ala + UDP-N-acetylmuramoyl-L-alanyl-D-gamma-glutamyl-meso-2-6-diaminopimelate → ADP + Phosphate + H+ + UDP-N-acetylmuramoyl-L-alanyl-D-glutamyl-6-carboxy-L-lysyl-D-alanyl- D-alanine  (cytosol)

7. 2,3,4,5-Tetrahydrodipicolinate:NADP+ oxidoreductase, EC 1.3.1.26
   NADP + tetrahydrodipicolinate ⇌ NADPH + H+ + Dihydrodipicolinate  (cytosol)

8. Acetyl-CoA:L-2,3,4,5-tetrahydrodipicolinate N2-acetyltransferase, EC 2.3.1.89
   H2O + Acetyl-CoA + tetrahydrodipicolinate ⇌ CoA + L-2-Acetamido-6-oxopimelate  (cytosol)

9. Acetyl-L,L-diaminopimelate aminotransferase, EC 2.6.1.-
   2-Oxoglutarate + N-acetyl-LL-2,6-diaminopimelate ⇌ L-Glutamate + L-2-Acetamido-6-oxopimelate  (cytosol)

10. N-Succinyl-L-2,6-diaminoheptanedioate:2-ocoglytarate, EC 2.6.1.17
   2-Oxoglutarate + N-Succinyl-L-2,6-diaminopimelate ⇌ L-Glutamate + N-Succinyl-L-2-amino-6-oxopimelate  (cytosol)

Subsystem: Lysine biosynthesis